KBase model GCF_000147335.1: Galactose metabolism
Organism: Gloeothece verrucosa PCC 7822
5 reactions and 10 genes.
The model file names no subsystems; reactions are grouped by the subsystem or pathway that their identifiers have in BiGG, VMH, KEGG or MetaCyc, so a group may be only a fragment of its pathway.

reaction | equation | compartment | EC | gene rule | PMID
rxn02314_c0: ATP:D-tagatose-6-phosphate 1-phosphotransferase | ATP + D-Tagatose 6-phosphate ⇌ ADP + H+ + D-Tagatose 1,6-biphosphate | cytosol | 2.7.1.11, 2.7.1.144, 2.7.1.56 | CYAN7822_RS14815 and CYAN7822_RS00760 | -
rxn00214_c0: UDPglucose 4-epimerase | UDP-glucose ⇌ UDP-galactose | cytosol | 5.1.3.2 | CYAN7822_RS15825 and CYAN7822_RS19510 and CYAN7822_RS32760 and CYAN7822_RS27980 | -
rxn00358_c0: UDP-D-galactopyranose furanomutase | UDP-galactose ⇌ UDP-D-galacto-1,4-furanose | cytosol | 5.4.99.9 | CYAN7822_RS28765 | -
rxn00355_c0: UTP:alpha-D-galactose-1-phosphate uridylyltransferase | UTP + D-Galactose 1-phosphate ⇌ PPi + UDP-galactose | cytosol | 2.7.7.10 | CYAN7822_RS14340 and CYAN7822_RS28730 | -
rxn00808_c0: ATP:D-galactose 1-phosphotransferase | ATP + Galactose ⇌ ADP + H+ + D-Galactose 1-phosphate | cytosol | 2.7.1.6 | CYAN7822_RS28740 | -